A KEGG organism pathway
Organism: Devosia rhizoryzae (Prokaryotes > Bacteria > Alphaproteobacteria > Devosia)
Projected from a reference pathway through KEGG orthologs, so not all of it need apply to this organism.

## Interactions and regulation (reference wiring, genes placed by orthology)
- JI748_07310 [iscS] activates sseA/JI748_12095 [TST]/JI748_12110 [TST].
- JI748_07310 [iscS] activates JI748_07385 [tusA].
- JI748_02435 [moaD] activates JI748_02430 [MOCS2B].

## Genes
- JI748_07310: aminotransferase class V-fold PLP-dependent enzyme [K04487; EC 2.8.1.7]
- sseA (JI748_01980): 3-mercaptopyruvate sulfurtransferase [K01011; EC 2.8.1.1, 2.8.1.2]
- JI748_12095: sulfurtransferase [K01011; EC 2.8.1.1, 2.8.1.2]
- JI748_12110: hypothetical protein [K01011; EC 2.8.1.1, 2.8.1.2]
- JI748_07385: sulfurtransferase TusA family protein [K04085; EC 2.8.1.-]
- mnmA (JI748_01085): tRNA 2-thiouridine(34) synthase MnmA [K00566; EC 2.8.1.13]
- JI748_02430: molybdenum cofactor biosynthesis protein MoaE [K03635; EC 2.8.1.12]
- moaA (JI748_08800): GTP 3',8-cyclase MoaA [K03639; EC 4.1.99.22]
- JI748_02435: MoaD/ThiS family protein [K03636]
- moaC (JI748_06160): cyclic pyranopterin monophosphate synthase MoaC [K03637; EC 4.6.1.17]
- moaB (JI748_10030): molybdenum cofactor biosynthesis protein B [K03638; EC 2.7.7.75]

Name of this pathway: Sulfur relay system - Devosia rhizoryzae
KEGG pathway drh04122
Class: Genetic Information Processing > Folding, sorting and degradation
